Methane metabolism - Marinobacter similis
KEGG pathway msx00680
Organism: Marinobacter similis (Prokaryotes > Bacteria > other Gammaproteobacteria > Marinobacter)
Projected from a reference pathway through KEGG orthologs, so not all of it need apply to this organism.
Class: Metabolism > Energy metabolism

Methane is metabolized principally by methanotrophs and methanogens in the global carbon cycle. Methanotrophs consume methane as the only source of carbon, while methanogens produce methane as a metabolic byproduct. Methylotrophs, which are microorganisms that can obtain energy for growth by oxidizing one-carbon compounds, such as methanol and methane, are situated between methanotrophs and methanogens. Methanogens can obtain energy for growth by converting a limited number of substrates to methane under anaerobic conditions. Three types of methanogenic pathways are known: CO2 to methane, methanol to methane, and acetate to methane. Methanogens use 2-mercaptoethanesulfonate (CoM; coenzyme M) as the terminal methyl carrier in methanogenesis and have four enzymes for CoM biosynthesis. Coenzyme B-Coenzyme M heterodisulfide reductase (Hdr), requiring for the final reaction steps of methanogenic pathway, is divided into two types: cytoplasmic HdrABC in most methanogens and membrane-bound HdrED in Methanosarcina species. In methanotrophs and methyltrophs methane is oxidized to form formaldehyde, which is at the diverging point for further oxidation to CO2 for energy source and assimilation for biosynthesis. There are three pathways that convert formaldehyde to C2 or C3 compounds: serine pathway, ribulose monophosphate pathway, and xylulose monophosphate pathway. The first two pathways are found in prokaryotes and the third is found in yeast. As a special case of methylotrophs, various amines can be used as carbon sources in trimethylamine metabolism.

Serine biosynthesis, glycerate-3P => serine (module M00020, complete in this genome)
1. 3-Phospho-D-glycerate => 3-Phosphonooxypyruvate. 3-Phospho-D-glycerate + NAD+ <=> 3-Phosphonooxypyruvate + NADH + H+ (R01513, EC 1.1.1.95). Catalysed by D-3-phosphoglycerate dehydrogenase / 2-oxoglutarate reductase: AU14_06460.
2. 3-Phosphonooxypyruvate => O-Phospho-L-serine. O-Phospho-L-serine + 2-Oxoglutarate <=> 3-Phosphonooxypyruvate + L-Glutamate (R04173, EC 2.6.1.52). Catalysed by phosphoserine aminotransferase: AU14_03610.
3. O-Phospho-L-serine => L-Serine. O-Phospho-L-serine + H2O <=> L-Serine + Orthophosphate (R00582, EC 3.1.3.3). Catalysed by phosphoserine phosphatase: AU14_06640; phosphoserine / homoserine phosphotransferase: thrH (AU14_01335).

Further reactions
Glycine => L-Serine. 5,10-Methylenetetrahydrofolate + Glycine + H2O <=> Tetrahydrofolate + L-Serine (R00945, EC 2.1.2.1). Catalysed by glycine hydroxymethyltransferase: glyA (AU14_13990).
Hydroxypyruvate => D-Glycerate. D-Glycerate + NAD+ <=> Hydroxypyruvate + NADH + H+ (R01388, EC 1.1.1.29). Catalysed by glycerate dehydrogenase: AU14_04895.
Acetate <=> Acetyl phosphate. ATP + Acetate <=> ADP + Acetyl phosphate (R00315, EC 2.7.2.1). Catalysed by acetate kinase: AU14_03065.
Acetyl phosphate <=> Acetyl-CoA. Acetyl-CoA + Orthophosphate <=> CoA + Acetyl phosphate (R00230, EC 2.3.1.8). Catalysed by phosphate acetyltransferase: AU14_03070.
Acetate <=> Acetyl-CoA. ATP + Acetate + CoA <=> AMP + Diphosphate + Acetyl-CoA (R00235, EC 6.2.1.1). Catalysed by acetyl-CoA synthetase: AU14_10280.
Glycerone phosphate <=> D-Fructose 1,6-bisphosphate. D-Fructose 1,6-bisphosphate <=> Glycerone phosphate + D-Glyceraldehyde 3-phosphate (R01068, EC 4.1.2.13). Catalysed by fructose-bisphosphate aldolase, class I: AU14_03425.
D-Fructose 6-phosphate => D-Fructose 1,6-bisphosphate. ATP + D-Fructose 6-phosphate <=> ADP + D-Fructose 1,6-bisphosphate (R00756, EC 2.7.1.11). Catalysed by ATP-dependent phosphofructokinase / diphosphate-dependent phosphofructokinase: AU14_09020.
L-Serine => 5,10-Methylenetetrahydromethanopterin. L-Serine + 5,6,7,8-Tetrahydromethanopterin <=> 5,10-Methylenetetrahydromethanopterin + Glycine + H2O (R09099, EC 2.1.2.1). Catalysed by glycine hydroxymethyltransferase: glyA.
Formate => CO2. Formate + NAD+ <=> H+ + CO2 + NADH (R00519, EC 1.17.1.9). Catalysed by formate dehydrogenase major subunit: AU14_02615; formate dehydrogenase beta subunit: AU14_02620.
Pyruvate => Phosphoenolpyruvate. ATP + Pyruvate + H2O <=> AMP + Phosphoenolpyruvate + Orthophosphate (R00199, EC 2.7.9.2). Catalysed by pyruvate, water dikinase: AU14_14690.
S-Formylglutathione => Formate. S-Formylglutathione + H2O <=> Formate + Glutathione (R00527, EC 3.1.2.12). Catalysed by S-formylglutathione hydrolase: AU14_16100.

Modules complete in this genome
Serine biosynthesis, glycerate-3P => serine (M00020)
